Organism: Brassica rapa
Source: MapMan bin assignment (PLAZA 5.0)

Genes assigned to this bin (1):
- BraA09t36486Z

MapMan bin: Cell cycle organisation > cell cycle control > cyclin-dependent regulation > cyclin-dependent protein kinase complex > catalytic component CDKE
Identifier: 13.1.1.2.5
Parent bin: Cell cycle organisation > cell cycle control > cyclin-dependent regulation > cyclin-dependent protein kinase complex
